Organism: Salimicrobium halophilum. Proteins placed by automatic annotation (unreviewed entries).

Member: beta-ketoacyl-[acyl-carrier-protein] synthase III (EC 2.3.1.180); branched-chain beta-ketoacyl-[acyl-carrier-protein] synthase (EC 2.3.1.300). Genes: fabH (SAMN04490247_1942, A0A1G8TSQ1)
  malonyl-[ACP] + acetyl-CoA + H(+) = 3-oxobutanoyl-[ACP] + CO2 + CoA [RHEA:12080]
  2-methylpropanoyl-CoA + malonyl-[ACP] + H(+) = 4-methyl-3-oxopentanoyl-[ACP] + CO2 + CoA [RHEA:42268]
  butanoyl-CoA + malonyl-[ACP] + H(+) = 3-oxohexanoyl-[ACP] + CO2 + CoA [RHEA:42248]
  hexanoyl-CoA + malonyl-[ACP] + H(+) = 3-oxooctanoyl-[ACP] + CO2 + CoA [RHEA:42256]
  3-methylbutanoyl-CoA + malonyl-[ACP] + H(+) = 5-methyl-3-oxohexanoyl-[ACP] + CO2 + CoA [RHEA:42272]
  propanoyl-CoA + malonyl-[ACP] + H(+) = 3-oxopentanoyl-[ACP] + CO2 + CoA [RHEA:42244]
  (2S)-2-methylbutanoyl-CoA + malonyl-[ACP] + H(+) = (4S)-4-methyl-3-oxohexanoyl-[ACP] + CO2 + CoA [RHEA:42276]
  heptanoyl-CoA + malonyl-[ACP] + H(+) = 3-oxononanoyl-[ACP] + CO2 + CoA [RHEA:42260]
  pentanoyl-CoA + malonyl-[ACP] + H(+) = 3-oxoheptanoyl-[ACP] + CO2 + CoA [RHEA:42252]
Member: 3-oxoacyl-[acyl-carrier-protein] reductase (EC 1.1.1.100). Genes: SAMN04490247_0539 (A0A1G8QEQ3)
  a (3R)-hydroxyacyl-[ACP] + NADP(+) = a 3-oxoacyl-[ACP] + NADPH + H(+) [RHEA:17397]
Member: beta-ketoacyl-[acyl-carrier-protein] synthase I (EC 2.3.1.41); beta-ketoacyl-[acyl-carrier-protein] synthase II (EC 2.3.1.179). Genes: SAMN04490247_1943 (A0A1G8TUC6)
  a fatty acyl-[ACP] + malonyl-[ACP] + H(+) = a 3-oxoacyl-[ACP] + holo-[ACP] + CO2 [RHEA:22836]
  (9Z)-hexadecenoyl-[ACP] + malonyl-[ACP] + H(+) = 3-oxo-(11Z)-octadecenoyl-[ACP] + holo-[ACP] + CO2 [RHEA:55040]
Other members. Genes: SAMN04490247_0210 (A0A1G8PUQ8), acpP (SAMN04490247_0538, A0A1G8QDN7)

Pathway: fatty acid biosynthesis (lipid metabolism) in Salimicrobium halophilum.
